Organism: Cenchrus purpureus
Source: MapMan bin assignment (PLAZA 5.0)

Genes assigned to this bin (3):
- GWHGAORA028939
- GWHGAORA057598
- GWHGAORA058318

MapMan bin: Protein biosynthesis > translation initiation > mRNA loading > mRNA unwinding factor (eIF4A)
Identifier: 17.4.2.1
Parent bin: Protein biosynthesis > translation initiation > mRNA loading
